TRNA-queuosine biosynthesis in Streptococcus oralis subsp. dentisani

Class: tRNA modification. Proteins placed by automatic annotation (unreviewed entries).

Member: tRNA-guanosine(34) preQ1 transglycosylase (EC 2.4.2.29). Genes: tgt (CYK16_09890, A0A1X1J511)
  7-aminomethyl-7-carbaguanine + guanosine(34) in tRNA = 7-aminomethyl-7-carbaguanosine(34) in tRNA + guanine [RHEA:24104]
Member: S-adenosylmethionine:tRNA ribosyltransferase-isomerase (EC 2.4.99.17). Genes: queA (CYK16_06700, A0A2I1UDZ4)
  7-aminomethyl-7-carbaguanosine(34) in tRNA + S-adenosyl-L-methionine = epoxyqueuosine(34) in tRNA + adenine + L-methionine + 2 H(+) [RHEA:32155]
Member: epoxyqueuosine reductase (EC 1.17.99.6). Genes: queH (CYK16_07610, A0A2I1UDE0)
  epoxyqueuosine(34) in tRNA + AH2 = queuosine(34) in tRNA + A + H2O [RHEA:32159]
